Glycerol degradation via glycerol kinase pathway in Paenibacillus oryzae

Class: Polyol metabolism. Proteins placed by automatic annotation (unreviewed entries).

Sub-pathway: sn-glycerol 3-phosphate from glycerol
Step 1 of 1: glycerol kinase (EC 2.7.1.30). Genes: glpK (A7K91_24770, A0A1A5YC45)
  glycerol + ATP = sn-glycerol 3-phosphate + ADP + H(+) [RHEA:21644]

Sub-pathway: glycerone phosphate from sn-glycerol 3-phosphate (anaerobic route)
Step 1 of 1: glycerol-3-phosphate dehydrogenase (EC 1.1.5.3). Genes: A7K91_24765 (A0A1A5YCQ1)
  a quinone + sn-glycerol 3-phosphate = dihydroxyacetone phosphate + a quinol [RHEA:18977]
